Malonyl-CoA biosynthesis in Longibaculum muris

Class: Lipid metabolism. Proteins placed by automatic annotation (unreviewed entries).

Sub-pathway: malonyl-CoA from acetyl-CoA
Step 1 of 1: biotin carboxylase (EC 6.3.4.14). Genes: EDD60_10112 (A0A4R3Z8K3)
  N(6)-biotinyl-L-lysyl-[protein] + hydrogencarbonate + ATP = N(6)-carboxybiotinyl-L-lysyl-[protein] + ADP + phosphate + H(+) [RHEA:13501]
Step 1 of 1: acetyl-CoA carboxytransferase (EC 2.1.3.15). Genes: accA (EDD60_10114, A0A4R3ZAU5), accD (EDD60_10113, A0A4R3ZBA3)
  N(6)-carboxybiotinyl-L-lysyl-[protein] + acetyl-CoA = N(6)-biotinyl-L-lysyl-[protein] + malonyl-CoA [RHEA:54728]
